# Sphingolipid metabolism - Pontivivens ytuae
KEGG pathway poz00600
Organism: Pontivivens ytuae (Prokaryotes > Bacteria > Alphaproteobacteria > Pontivivens)
The steps and any description are KEGG's general ones. This genome's genes are matched to them by orthology.
Class: Metabolism > Lipid metabolism

[Reactions]
- Digalactosylceramide => Galactosylceramide. Digalactosylceramide + H2O <=> Galactosylceramide + D-Galactose (R04019, EC 3.2.1.22). Catalysed by alpha-galactosidase: I0K15_05855.
- alpha-D-Galactosyl-(1->4)-beta-D-galactosyl-(1->4)-beta-D-glucosyl-(1<->1)-ceramide => Lactosylceramide. alpha-D-Galactosyl-(1->4)-beta-D-galactosyl-(1->4)-beta-D-glucosyl-(1<->1)-ceramide + H2O <=> D-Galactose + Lactosylceramide (R03618, EC 3.2.1.22). Catalysed by alpha-galactosidase: I0K15_05855.
